One subsystem of AGORA2 Megasphaera paucivorans DSM 16981, a genome-scale metabolic model of Megasphaera paucivorans DSM 16981, version 2.01: 4 reactions and 5 genes.
Reactions are grouped by the subsystem they have in other AGORA2 strains.

1. N-acetyl-g-glutamyl-phosphate reductase, EC 1.2.1.38
   2-acetamido-5-oxopentanoate + NADP+ + phosphate <-> N-acetyl-L-gamma-glutamyl phosphate(3-) + H+ + NADPH  (cytoplasm)
   Genes: BLR11_RS09960

2. L-Glutamate 5-Semialdehyde Dehydratase (Spontaneous)
   L-Glutamate 5-semialdehyde -> 1-Pyrroline-5-carboxylate + H2O + H+  (cytoplasm)

3. Ornithine Decarboxylase, EC 4.1.1.17
   H+ + Ornithine -> CO2 + Putrescine  (cytoplasm)
   Genes: BLR11_RS08130 or BLR11_RS08725 or BLR11_RS09940

4. Spermidine Synthase, EC 2.5.1.16
   S-Adenosylmethioninamine + Putrescine -> 5-Methylthioadenosine + H+ + Spermidine  (cytoplasm)
   Genes: BLR11_RS08155

Subsystem: Urea cycle